Folate transport and metabolism - Clavibacter seminis
KEGG pathway csei04981
Organism: Clavibacter seminis (Prokaryotes > Bacteria > Actinomycetota > Clavibacter)
Derived from the reference map by orthology, which does not show that the pathway is active here.
Only part of this genome's gene assignments is listed here.
Class: Organismal Systems > Digestive system

## Genes
- mmuM (KYT88_14800): homocysteine S-methyltransferase [K00547; EC 2.1.1.10]
